1,6-anhydro-N-acetylmuramate degradation in Zemynaea arenosa

Class: Amino-sugar metabolism. Proteins placed by automatic annotation (unreviewed entries).

Member: anhydro-N-acetylmuramic acid kinase (EC 2.7.1.170). Genes: anmK (E4L96_16805, A0A4Y9S3U9)
  1,6-anhydro-N-acetyl-beta-muramate + ATP + H2O = N-acetyl-D-muramate 6-phosphate + ADP + H(+) [RHEA:24952]
Member: N-acetylmuramic acid 6-phosphate etherase (EC 4.2.1.126). Genes: murQ (E4L96_20780, A0A4Y9RUY2)
  N-acetyl-D-muramate 6-phosphate + H2O = N-acetyl-D-glucosamine 6-phosphate + (R)-lactate [RHEA:26410]
